XMP biosynthesis via de novo pathway in Sulfitobacter noctilucicola

Class: Purine metabolism. Proteins placed by automatic annotation (unreviewed entries).

Sub-pathway: XMP from IMP
Step 1 of 1: IMP dehydrogenase (EC 1.1.1.205). Genes: guaB (GGR93_001547, A0A7W6M7C8)
  IMP + NAD(+) + H2O = XMP + NADH + H(+) [RHEA:11708]
